Predicted complex HOMER3-SFT2D2-SPOPL-XCL1
Organism: Homo sapiens
Complex Portal accession: CPX-14333

Components:
1. SFT2D2 (Vesicle transport protein SFT2B, UniProt O95562)
2. XCL1 (Lymphotactin, UniProt P47992)
3. SPOPL (Speckle-type POZ protein-like, UniProt Q6IQ16)
4. HOMER3 (Homer protein homolog 3, UniProt Q9NSC5)

hu.MAP: huMAP3_14258.1
Evidence: machine learning method evidence used in automatic assertion (ECO:0008004)